A KEGG organism pathway
Organism: Lysobacter yananisis (Prokaryotes > Bacteria > other Gammaproteobacteria > Lysobacter)
The steps and any description are KEGG's general ones. This genome's genes are matched to them by orthology.

[Genes]
RDV84_10225: M15 family metallopeptidase [K08641; EC 3.4.13.22]
RDV84_12340: D-alanine--D-alanine ligase [K01921; EC 6.3.2.4]
alr (RDV84_19165): alanine racemase [K01775; EC 5.1.1.1]
murF (RDV84_12315): UDP-N-acetylmuramoyl-tripeptide--D-alanyl-D-alanine ligase [K01929; EC 6.3.2.10]
mraY (RDV84_12320): phospho-N-acetylmuramoyl-pentapeptide-transferase [K01000; EC 2.7.8.13]
murG (RDV84_12330): undecaprenyldiphospho-muramoylpentapeptide beta-N-acetylglucosaminyltransferase [K02563; EC 2.4.1.227]
RDV84_24300: D-alanyl-D-alanine carboxypeptidase family protein [K07260; EC 3.4.17.14]

Name of this pathway: Vancomycin resistance - Lysobacter yananisis
KEGG pathway lya01502
Class: Human Diseases > Drug resistance: antimicrobial

Vancomycin (VCM) is a glycopeptide antibiotic agent that inhibits the synthesis of peptidolgycan in the production of bacterial cell walls. It is active in most Gram-positive bacteria and acts by binding to the D-Ala-D-Ala C-terminus of pentapeptide, thus blocking the addition of subunits to the peptidoglycan backbone. The resistance to VCM was first described among enterococci in the late 1980s in Europe. Subsequently, vancomycin-resistant enteococci (VRE) have been observed in many countries. The genes encoding resistance are carried on plasmids that can tranfer themselves from cell to cell and on tranponsons that can jump from plamids to the chromosome. Up to now, at least six resistance operon types are characterized, namely VanA, VanB, VanC, VanD, VanE and VanG. The VanA and VanB operons are detected on plasmids or in the chromosome, whereas the rest are found in the chromosome. In addition, Streptomyces, which is non-pathogenic, non-glycopeptide-producing actinomycete, also shows high-level resistance to VCM. In Streptomyces, novel genes (vanK and vanJ) are characterized with no counterparts found in the resistance clusters of pathogenic bacteria. The expression of vancomycin resistance pathway is induced by the VanS-VanR two component system, and D-Ala-D-Lac or D-Ala-D-Ser dipsipeptides are formed in place of D-Ala-D-Ala dipeptide. Thus, VCM cannot bind to pentadepsipeptide[D-Lac] or pentadepsipeptide[D-Ser]. The D-Ala-D-Lac variation shows high levels of resistance to VCM, especially in VanA type, wheras the D-Ala-D-Ser variation shows low levels of resistance. The modified pepidoglycan can interact with cross-linking enzymes (PBPs), thus cell wall is successfully formed.
